Organism: Oryza sativa Kitaake
Source: MapMan bin assignment (PLAZA 5.0)

Genes assigned to this bin (2):
- OsKitaake02g127100
- OsKitaake10g098900

MapMan bin: Coenzyme metabolism > chlorophyll metabolism > chlorophyll catabolism > chlorophyllase (CLH)
Identifier: 7.13.2.1
Parent bin: Coenzyme metabolism > chlorophyll metabolism > chlorophyll catabolism
